Pyruvate Decarboxylation to Acetyl-CoA (PW315671)

Organism: Parabacteroides johnsonii DSM 18315
Category: Metabolic
Propagated by homology from PW002083

Summary
The multi-enzyme complex catalyze three reactions that constitute a cycle, which is an essential source of acetyl-CoA. Pyruvate dehydrogenase E1 and dihydrolipoyllysine-residue acetyltransferase catalyzes pyruvic acid to acetyl-CoA and CO2. Acetyl-CoA is required for the TCA cycle. Lipoamide dehydrogenase reduces NAD+ to NADH.

Reactions among these elements
1. Pyruvic acid + a [pyruvate dehydrogenase E2 protein] N6-lipoyl-L-lysine + Hydrogen Ion => a [pyruvate dehydrogenase E2 protein] N6-S-acetyldihydrolipoyl-L-lysine + Carbon dioxide; catalyst: pyruvate dehydrogenase
2. NAD + Coenzyme A + Pyruvic acid => Acetyl-CoA + Carbon dioxide + NADH

Compounds and other labels in the diagram
a [pyruvate dehydrogenase E2 protein] N6-dihydrolipoyl-L-lysine; a [pyruvate dehydrogenase E2 protein] N6-lipoyl-L-lysine; a [pyruvate dehydrogenase E2 protein] N6-S-acetyldihydrolipoyl-L-lysine; Acetyl-CoA; Carbon dioxide; Coenzyme A; diphosphate; Hydrogen Ion; NAD; NADH; Protein; Pyruvic acid; Thiamine